Haecon_GEMv0.1 (haecon-GEM): Phenylalanine, tyrosine and tryptophan biosynthesis
Organism: Haemonchus contortus
99 reactions and 31 genes.

reaction | equation | compartment | EC | gene rule | PMID
Formylkynurenine hydrolase | H2O + L-formylkynurenine => alanine + formylanthranilate + H+ | cytosol | 3.7.1.3 | V3C99_017360 | 11354681, 162555, 17334708, 1772066
L-Kynurenine,NADPH:oxygen oxidoreductase (3-hydroxylating) | 3-hydroxy-L-kynurenine + H2O + NADP+ <=> H+ + kynurenine + NADPH + O2 | cytosol | 1.14.13.9 | V3C99_015027 | -
L-Kynurenine hydrolase | H2O + kynurenine => alanine + anthranilate + H+ | cytosol | 3.7.1.3 | V3C99_017360 | 12850267, 2243296, 2732805, 377059, 501446, 6027578, 6466295
MAR06720 | 2 H+ + kynurenine + UDP-glucuronate => 3-hydroxykynurenine-O-beta-D-glucoside + UDP | cytosol | - | - | -
MAR06721 | 3-hydroxykynurenine-O-beta-D-glucoside + NADH => 4-(2-amino-3-hydroxyphenyl)-4-oxobutanoic acid-O-glucoside + NAD+ + NH3 | cytosol | 3.5.4.- | - | 10409626
MAR06723 | 3-hydroxykynurenine-O-beta-D-glucoside + GSH <=> glutathionyl-3-hydroxykynurenine glucoside + H2O | cytosol | 2.5.1.18 | V3C99_001285 or V3C99_011370 or V3C99_018865 | 10409626
3-Hydroxy-L-kynurenine hydrolase | 3-hydroxy-L-kynurenine + H2O => 3-hydroxyanthranilate + alanine | cytosol | 3.7.1.3 | V3C99_017360 | -
MAR04227 | 2 3-hydroxyanthranilate + 4 O2 => cinnavalininate + 4 H+ + 2 H2O2 + 2 O2- | cytosol | 1.11.1.6 | V3C99_013368 | -
2-Amino-3-carboxymuconate semialdehyde carboxy-lyase | 2-amino-3-carboxymuconate semialdehyde + H+ => 2-aminomuconate semialdehyde + CO2 | cytosol | 4.1.1.45 | V3C99_002105 | 12140278
MAR04232 | 2-aminomuconate semialdehyde <=> H+ + H2O + picolinic acid | cytosol | - | - | 9291104
2-Aminomuconate semialdehyde:NAD+ 6-oxidoreductase | 2-aminomuconate semialdehyde + H2O + NAD+ => 2-aminomuconate + 2 H+ + NADH | cytosol | 1.2.1.32 | - | -
MAR04235 | 2-aminomuconate + H2O + NADPH => 2-oxoadipate + NADP+ + NH3 | cytosol | 1.5.1.- | - | -
glutaryl-CoA:electron-transfer flavoprotein 2,3-oxidoreductase (decarboxylating) | FAD + glutaryl-CoA + H+ => CO2 + crotonyl-CoA + FADH2 | mitochondria | 1.3.8.6 | V3C99_011361 | 3081514
MAR04245 | 4-(2-amino-3-hydroxyphenyl)-2,4-dioxobutanoate => H2O + xanthurenate | cytosol | - | - | 18124509, 6027578
MAR04248 | H+ + oxo-xanthurenate <=> xanthurenate | cytosol | - | - | 8986443, 8908429
MAR06708 | 1-(1,2,3,4,5-pentahydroxypent-1-yl)-1,2,3,4-tetrahydro-beta-carboline-3-carboxylate + H2O <=> mannose + tryptophan | cytosol | - | - | 10493906
L-tryptophan decarboxy-lyase | H+ + tryptophan => CO2 + tryptamine | cytosol | 4.1.1.28 | V3C99_010875 | -
S-Adenosyl-L-methionine:amine N-methyltransferase | SAM + tryptamine => H+ + N-methyltryptamine + SAH | cytosol | 2.1.1.49 | V3C99_000078 | -
MAR06712 | 1,2,3,4-tetrahydro-beta-carboline + H2O <=> formaldehyde + tryptamine | cytosol | - | - | 8891913
MAR06742 | 4,6,7-trihydroxy-1,2,3,4-tetrahydroisoquinoline + H2O <=> formaldehyde + noradrenaline | cytosol | - | - | 8891913
MAR06744 | H+ + H2O + N-methyl-4,6,7-trihydroxy-1,2,3,4-tetrahydroisoquinoline <=> adrenaline + formaldehyde | cytosol | - | - | 8891913
4-[(1R)-1-Hydroxy-2-(methylamino)ethyl]-1,2-benzenediol:oxygen oxidoreductase(deaminating)(flavin-containing) | adrenaline + H2O + O2 => 3,4-dihydroxymandelaldehyde + H2O2 + methylamine | cytosol | 1.4.3.4 | V3C99_013828 | -
3,4-Dihydroxymandelaldehyde:NAD+ oxidoreductase | 3,4-dihydroxymandelaldehyde + H2O + NAD+ => 3,4-dihydroxymandelate + 2 H+ + NADH | cytosol | 1.2.1.5 | V3C99_013685 or V3C99_016653 | 10424772, 11958479, 3466164
3,4-Dihydroxymandelaldehyde:NADP+ oxidoreductase | 3,4-dihydroxymandelaldehyde + H2O + NADP+ => 3,4-dihydroxymandelate + 2 H+ + NADPH | cytosol | 1.2.1.5 | V3C99_013685 or V3C99_016653 | 11790142, 12604221
3,4-dihydroxyphenylethyleneglycol:NAD+ oxidoreductase | 3,4-dihydroxymandelaldehyde + H+ + NADH <=> 3,4-dihydroxyphenylethyleneglycol + NAD+ | cytosol | 1.1.1.1 | V3C99_015227 or V3C99_016776 | -
MAR06818 | adrenaline + O2 => adrenochrome + H+ + 2 H2O | cytosol | - | - | -
MAR06819 | adrenochrome-O-semiquinone + H+ + NADP+ <=> adrenochrome + NADPH | cytosol | 1.6.5.5 | V3C99_003939 | 9164836
MAR06820 | 5-S-glutathionyl-adrenochrome hydroquinone <=> adrenochrome + GSH | cytosol | 2.5.1.18 | V3C99_001285 or V3C99_011370 or V3C99_018865 | 9164836, 9038184
MAR06811 | 5-S-glutathionyl-dopamine <=> dopamine-O-quinone + GSH | cytosol | 2.5.1.18 | V3C99_001285 or V3C99_011370 or V3C99_018865 | 9164836, 10903891
MAR06813 | dopamine-O-quinone + H2O2 => dopaminochrome + H+ + 2 H2O | cytosol | 1.11.1.7, 1.11.1.8, 1.11.2.2 | V3C99_007942 or V3C99_015853 | -
MAR06814 | aminochrome-O-semiquinone + NADP+ <=> dopaminochrome + NADPH | cytosol | 1.6.5.5 | V3C99_003939 | -
MAR06815 | 5-S-glutathionyl-aminochrome reduced <=> dopaminochrome + GSH | cytosol | 2.5.1.18 | V3C99_001285 or V3C99_011370 or V3C99_018865 | 9503014, 8307579, 9480897, 2034681, 2345169, 8276420, 8473333, 1885604, 7587384, 8617495, 7789971, 9396740, 9417084, 8703034, 9278457, 10783391, 12618591, 12042665, 12720545, 14742434
MAR06817 | dopaminochrome + H+ + NADPH <=> leukoaminochrome + NADP+ | cytosol | 1.6.5.5 | V3C99_003939 | 9164836
MAR06824 | 5-S-glutathionyl-noradrenochrome hydroquinone <=> GSH + noradrenochrome | cytosol | 2.5.1.18 | V3C99_001285 or V3C99_011370 or V3C99_018865 | 9038184, 9164836
MAR06883 | 5-S-glutathionyl-L-dopa <=> GSH + L-dopaquinone | cytosol | 2.5.1.18 | V3C99_001285 or V3C99_011370 or V3C99_018865 | 10903891
MAR06886 | 5-S-glutathionyl-dopachrome hydroquinone <=> GSH + L-dopachrome | cytosol | 2.5.1.18 | V3C99_001285 or V3C99_011370 or V3C99_018865 | 10903891
MAR06876 | 2-carboxy-2,3-dihydro-5,6-dihydroxyindole + L-dopaquinone <=> L-dopa + L-dopachrome | cytosol | - | - | 11744399
3,4-Dihydroxy-L-phenylalanine carboxy-lyase | H+ + L-dopa => CO2 + dopamine | cytosol | 4.1.1.28 | V3C99_010875 | -
MAR06734 | H2O + salsolinol <=> acetaldehyde + dopamine | cytosol | - | - | 8891913, 10556560
MAR06765 | 3-methoxytyramine + acetaldehyde <=> H2O + N-methylsalsolinol | cytosol | - | - | 8891913, 10556560
MAR06738 | H2O + salsolinol-1-carboxylate <=> dopamine + pyruvate | cytosol | - | - | 10556560, 8891914
4-(2-aminoethyl)-1,2-benzenediol:oxygen oxidoreductase(deaminating)(flavin-containing) | dopamine + H2O + O2 => 3,4-dihydroxyphenylacetaldehyde + H+ + H2O2 + NH3 | cytosol | 1.4.3.4, 1.4.3.6, 1.4.3.21, 1.4.3.22 | V3C99_013828 | -
3,4-Dihydroxyphenylacetaldehyde hydro-lyase (adding dopamine) | 3,4-dihydroxyphenylacetaldehyde + dopamine <=> H2O + norlaudanosoline | cytosol | 4.2.1.78 | - | 8891913, 10556560
3,4-dihydroxyphenylacetaldehyde:NAD+ oxidoreductase | 3,4-dihydroxyphenylacetaldehyde + H2O + NAD+ => 3,4-dihydroxyphenylacetate + 2 H+ + NADH | cytosol | 1.2.1.5 | V3C99_013685 or V3C99_016653 | -
3,4-Dihydroxyphenylacetaldehyde:NADP+ oxidoreductase | 3,4-dihydroxyphenylacetaldehyde + H2O + NADP+ => 3,4-dihydroxyphenylacetate + 2 H+ + NADPH | cytosol | 1.2.1.5 | V3C99_013685 or V3C99_016653 | -
MAR06807 | 6,7-dihydroxy-1,2,3,4-tetrahydroisoquinoline + H2O <=> dopamine + formaldehyde | cytosol | - | - | 8891913
MAR06808 | dopamine + H2O2 => dopamine-O-quinone + 2 H2O | cytosol | 1.11.1.7 | V3C99_007942 or V3C99_015853 | 9164836
MAR06878 | 5-(S-L-cysteinyl)-dopaquinone + L-dopa <=> 5-S-cysteinyldopa + L-dopaquinone | cytosol | - | - | 10903891
MAR06877 | 5-S-cysteinyldopa <=> cysteine + L-dopaquinone | cytosol | - | - | 8931873, 8819121
MAR06875 | 2-carboxy-2,3-dihydro-5,6-dihydroxyindole + H+ <=> L-dopaquinone | cytosol | - | - | 11744399
MAR06880 | 1,4-benzothiazine-O-quinonimine + 5-S-cysteinyldopa <=> 3,4-dihydro-1,4-benzothiazine-3-carboxylate + 5-(S-L-cysteinyl)-dopaquinone | cytosol | - | - | 10490271, 10806337
MAR06881 | 3,4-dihydro-1,4-benzothiazine-3-carboxylate => benzothiazine + CO2 + H+ | cytosol | - | - | 10806337, 10490271
MAR06882 | 3,5-dihydroxy-3,4-dihydro-1,4-benzothiazine <=> benzothiazine + H2O | cytosol | - | - | 10806337, 10490271
MAR06879 | 1,4-benzothiazine-O-quinonimine + H+ + H2O <=> 5-(S-L-cysteinyl)-dopaquinone | cytosol | - | - | 10490271, 10806337
MAR06885 | L-dopachrome + NADPH <=> dopachrome-O-semiquinone + H+ + NADP+ | cytosol | 1.6.5.5 | V3C99_003939 | 12582999, 10903891
MAR06823 | H+ + NADP+ + noradrenochrome-O-semiquinone <=> NADPH + noradrenochrome | cytosol | 1.6.5.5 | V3C99_003939 | 9164836
S-Adenosyl-L-methionine:phenylethanolamine N-methyltransferase | noradrenaline + SAM => adrenaline + H+ + SAH | cytosol | 2.1.1.28 | V3C99_000078 | -
4-[(1R)-2-Amino-1-hydroxyethyl]-1,2-benzenediol:oxygen oxidoreductase(deaminating)(flavin-containing) | H2O + noradrenaline + O2 => 3,4-dihydroxymandelaldehyde + H+ + H2O2 + NH3 | cytosol | 1.4.3.4 | V3C99_013828 | -
MAR06822 | noradrenaline => 5 H+ + noradrenochrome | cytosol | - | - | -
Tryptamine:oxygen oxidoreductase(deaminating) | H2O + O2 + tryptamine => H+ + H2O2 + indole-3-acetaldehyde + NH3 | cytosol | 1.4.3.4, 1.4.3.22 | V3C99_013828 | -
Indole-3-acetaldehyde:NAD+ oxidoreductase | H2O + indole-3-acetaldehyde + NAD+ => 2 H+ + indoleacetate + NADH | cytosol | 1.2.1.3 | V3C99_001141 or V3C99_001712 or V3C99_013685 or V3C99_016653 | -
MAR06709 | beta-carboline + 2 H2O <=> tryptophan | cytosol | - | - | -
5-Hydroxykynurenamine decarboxy-lyase | 5-hydroxykynurenine + H+ => 5-hydroxykynurenamine + CO2 | cytosol | 4.1.1.28 | V3C99_010875 | -
5-Hydroxykynurenamine:oxygen oxidoreductase(deaminating)(flavin-containing) | 5-hydroxykynurenamine + O2 => 4,6-dihydroxyquinoline + H+ + H2O2 + NH3 | cytosol | 1.4.3.4 | V3C99_013828 | -
L-Phenylalanine:2-oxoglutarate aminotransferase | AKG + phenylalanine <=> glutamate + phenylpyruvate | cytosol | 2.6.1.1, 2.6.1.5, 2.6.1.57 | V3C99_004410 or V3C99_009466 or V3C99_016521 | -
Phenylpyruvate:oxygen oxidoreductase (hydroxylating,decarboxylating) | O2 + phenylpyruvate => 2-hydroxyphenylacetate + CO2 | cytosol | 1.13.11.27 | V3C99_005260 | -
MAR06740 | salsolinol-1-carboxylate => 1,2-dehydrosalsolinol + CO2 + 2 H+ | cytosol | 4.1.1.28 | V3C99_010875 | 10556560, 8891913
L-Metanephrine:oxygen oxidoreductase (deaminating) (flavin-containing) | H2O + L-metanephrine + O2 => 3-methoxy-4-hydroxyphenylglycolaldehyde + H2O2 + methylamine | cytosol | 1.4.3.4 | V3C99_013828 | -
3-Methoxy-4-hydroxyphenylglycolaldehyde:NAD+ oxidoreductase | 3-methoxy-4-hydroxyphenylglycolaldehyde + H2O + NAD+ => 2 H+ + NADH + vanillylmandelate | cytosol | 1.2.1.5 | V3C99_013685 or V3C99_016653 | 17379813, 18621017
3-Methoxy-4-hydroxyphenylglycolaldehyde:NADP+ oxidoreductase | 3-methoxy-4-hydroxyphenylglycolaldehyde + H2O + NADP+ => 2 H+ + NADPH + vanillylmandelate | cytosol | 1.2.1.5 | V3C99_013685 or V3C99_016653 | 17379813, 18621017
L-Normetanephrine:oxygen oxidoreductase (deaminating) (copper-containing) | H2O + normetanephrine + O2 => 3-methoxy-4-hydroxyphenylglycolaldehyde + H+ + H2O2 + NH3 | cytosol | 1.4.3.4 | V3C99_013828 | -
3-Methoxytyramine:oxygen oxidoreductase (deaminating) (copper-containing) | 3-methoxytyramine + H2O + O2 => 3-methoxy-4-hydroxyphenylacetaldehyde + H+ + H2O2 + NH3 | cytosol | 1.4.3.4 | V3C99_013828 | -
3-Methoxy-4-hydroxyphenylacetaldehyde:NAD+ oxidoreductase | 3-methoxy-4-hydroxyphenylacetaldehyde + H2O + NAD+ => 2 H+ + homovanillate + NADH | cytosol | 1.2.1.5 | V3C99_013685 or V3C99_016653 | 17379813, 18621017
3-Methoxy-4-hydroxyphenylacetaldehyde:NADP+ oxidoreductase | 3-methoxy-4-hydroxyphenylacetaldehyde + H2O + NADP+ => 2 H+ + homovanillate + NADPH | cytosol | 1.2.1.5 | V3C99_013685 or V3C99_016653 | 1898068
MAR06792 | 4-hydroxy-3-nitrophenylacetate + 2 H+ <=> 4-hydroxyphenylacetate + nitrite | cytosol | - | - | 9586954
MAR06806 | 2 H+ + N,N-dimethylindoliumolate <=> N,N-dimethyldopaminequinone | cytosol | - | - | 10620346
MAR06829 | 3,3-diiodo-L-thyronine + PAPS => 3,3-diiodo-L-thyronine-4-O-sulfate + H+ + PAP | cytosol | 2.8.2.- | V3C99_007526 or V3C99_012297 | 10199779, 9463486, 8767510, 11397879, 12039030
L-phenylalanine:oxygen 2-oxidoreductase (decarboxylating) | O2 + phenylalanine => 2-phenylacetamide + CO2 + H2O | cytosol | 1.11.1.7 | V3C99_007942 or V3C99_015853 | -
2-phenylacetamide amidohydrolase | 2-phenylacetamide + H2O => H+ + NH3 + phenylacetate | cytosol | 3.5.1.4 | V3C99_003315 | -
Phenylacetate:CoA ligase | ATP + CoA + phenylacetate => AMP + phenylacetyl-CoA + PPi | cytosol | - | - | -
Phenylacetyl-CoA:L-glutamine alpha-N-phenylacetyltransferase | glutamine + phenylacetyl-CoA => CoA + phenylacetylglutamine | cytosol | - | - | -
L-phenylalanine,tetrahydrobiopterin:oxygen oxidoreductase(4-hydroxylating) | O2 + phenylalanine + tetrahydrobiopterin => 4alpha-hydroxytetrahydrobiopterin + tyrosine | cytosol | 1.14.16.1 | V3C99_010648 | -
L-Tyrosine,tetrahydrobiopterin:oxygen oxidoreductase (3-hydroxylating) | O2 + tetrahydrobiopterin + tyrosine => dihydrobiopterin + H2O + L-dopa | cytosol | 1.14.16.2 | V3C99_010648 or V3C99_012853 | -
L-tyrosine:2-oxoglutarate aminotransferase | AKG + tyrosine => 4-hydroxyphenylpyruvate + glutamate | cytosol | 2.6.1.1, 2.6.1.5, 2.6.1.57 | V3C99_004410 or V3C99_009466 or V3C99_016521 | 15865, 3207426, 4396841, 7719646, 7999802
4-Hydroxyphenylpyruvate:oxygen oxidoreductase (hydroxylating,decarboxylating) | 4-hydroxyphenylpyruvate + O2 => CO2 + homogentisate | cytosol | 1.13.11.27 | V3C99_005260 | 2014797, 3037254, 4627454
Homogentisate:oxygen 1,2-oxidoreductase (decyclizing) | homogentisate + O2 => 4-maleylacetoacetate + H+ | cytosol | 1.13.11.5 | V3C99_004133 | 7705358, 9244427
4-Maleylacetoacetate cis-trans-isomerase | 4-maleylacetoacetate => fumarylacetoacetate | cytosol | 5.2.1.2 | V3C99_018865 | -
4-fumarylacetoacetate fumarylhydrolase | fumarylacetoacetate + H2O => acetoacetate + fumarate + H+ | cytosol | 3.7.1.2 | V3C99_012784 | 8364576
MAR06782 | 4-hydroxyphenylpyruvate + H+ + NADH => 4-hydroxyphenyllactate + NAD+ | cytosol | 1.1.1.222, 1.1.1.237 | - | -
3-(4-hydroxyphenyl)lactate hydro-lyase (4-coumarate-forming) | 4-hydroxyphenyllactate => 4-coumarate + H2O | cytosol | - | - | -
4-Coumarate:CoA ligase (AMP-forming) | 4-coumarate + ATP + CoA => 4-coumaroyl-CoA + AMP + PPi | cytosol | 6.2.1.12 | - | -
MAR06785 | 4-coumaroyl-CoA + CoA + H2O + NAD+ => 4-hydroxybenzoyl-CoA + acetyl-CoA + H+ + NADH | cytosol | - | - | -
4-Hydroxybenzoyl-CoA hydrolase | 4-hydroxybenzoyl-CoA + H2O => 4-hydroxybenzoate + CoA + H+ | cytosol | 3.1.2.23 | - | -
L-tyrosine carboxy-lyase (tyramine-forming) | H+ + tyrosine => CO2 + tyramine | cytosol | 4.1.1.28 | V3C99_010875 | -
S-Adenosyl-L-methionine:tyramine N-methyltransferase | SAM + tyramine => H+ + N-methyltyramine + SAH | cytosol | 2.1.1.49, 2.1.1.6 | V3C99_000078 | 9813302, 10552930
MAR06802 | N-methyltyramine + SAM => H+ + hordenine + SAH | cytosol | 2.1.1.- | - | -
tyramine:oxygen oxidoreductase(deaminating)(flavin-containing) | H2O + O2 + tyramine => 4-hydroxyphenylacetaldehyde + H+ + H2O2 + NH3 | cytosol | 1.4.3.4, 1.4.3.21 | V3C99_013828 | -
4-hydroxyphenylacetaldehyde:NAD+ oxidoreductase | 4-hydroxyphenylacetaldehyde + H2O + NAD+ => 4-hydroxyphenylacetate + 2 H+ + NADH | cytosol | 1.2.1.5 | V3C99_013685 or V3C99_016653 | -
4-Hydroxyphenylacetaldehyde:NADP+ oxidoreductase | 4-hydroxyphenylacetaldehyde + H2O + NADP+ => 4-hydroxyphenylacetate + 2 H+ + NADPH | cytosol | 1.2.1.5 | V3C99_013685 or V3C99_016653 | -

Genes: V3C99_017360, V3C99_015027, V3C99_013368, V3C99_002105, V3C99_011361, V3C99_010875, V3C99_000078, V3C99_013828, V3C99_001141, V3C99_001712, V3C99_013685, V3C99_016653, V3C99_001285, V3C99_011370, V3C99_018865, V3C99_004410, V3C99_009466, V3C99_016521, V3C99_005260, V3C99_010648, V3C99_012853, V3C99_015227, V3C99_016776, V3C99_004133, V3C99_012784, V3C99_007942, V3C99_015853, V3C99_003939, V3C99_007526, V3C99_012297, V3C99_003315